Organism: Carpinus fangiana
Source: MapMan bin assignment (PLAZA 5.0)

Component NdhL (1):
Cfa014979

Component NdhM (1):
Cfa018422

Component NdhN (1):
Cfa011824

MapMan bin: Photosynthesis > photophosphorylation > chlororespiration > NADH dehydrogenase-like (NDH) complex > subcomplex A
Identifier: 1.1.8.1.2
Parent bin: Photosynthesis > photophosphorylation > chlororespiration > NADH dehydrogenase-like (NDH) complex
Child terms with annotated genes: Photosynthesis > photophosphorylation > chlororespiration > NADH dehydrogenase-like (NDH) complex > subcomplex A > component NdhL (1); Photosynthesis > photophosphorylation > chlororespiration > NADH dehydrogenase-like (NDH) complex > subcomplex A > component NdhM (1); Photosynthesis > photophosphorylation > chlororespiration > NADH dehydrogenase-like (NDH) complex > subcomplex A > component NdhN (1)
